LPS lipid A biosynthesis in Mucilaginibacter frigoritolerans

Class: Bacterial outer membrane biogenesis. Proteins placed by automatic annotation (unreviewed entries).

Member: UDP-3-O-(3-hydroxymyristoyl)glucosamine N-acyltransferase (EC 2.3.1.191). Genes: lpxD (JN11_03703, A0A562TUK2)
  a UDP-3-O-[(3R)-3-hydroxyacyl]-alpha-D-glucosamine + a (3R)-hydroxyacyl-[ACP] = a UDP-2-N,3-O-bis[(3R)-3-hydroxyacyl]-alpha-D-glucosamine + holo-[ACP] + H(+) [RHEA:53836]
